EMBL GEMs Paracoccus denitrificans PD1222: Fatty acid activation
Organism: Paracoccus denitrificans PD1222
3 reactions and 3 genes.
The model file names no subsystems; reactions are grouped by the subsystem or pathway that their identifiers have in BiGG, VMH, KEGG or MetaCyc, so a group may be only a fragment of its pathway.

1. Fatty acid  CoA ligase  hexadecanoate (FACOAL160), EC 6.2.1.3
   ATP + CoA + Hexadecanoate (n-C16:0) → AMP + Palmitoyl-CoA (n-C16:0CoA) + Diphosphate  (cytosol)
   Genes: EO213_RS08120 or EO213_RS02145 or EO213_RS03685

2. Fatty acid  CoA ligase  hexadecenoate (FACOAL161)
   ATP + CoA + Hexadecenoate (n-C16:1) → AMP + Hexadecenoyl-CoA (n-C16:1CoA) + Diphosphate  (cytosol)
   Genes: EO213_RS02145 or EO213_RS03685

3. Fatty acid  CoA ligase  octadecenoate (FACOAL181)
   ATP + CoA + Octadecenoate (n-C18:1) → AMP + Octadecenoyl-CoA (n-C18:1CoA) + Diphosphate  (cytosol)
   Genes: EO213_RS02145 or EO213_RS03685

Genes: EO213_RS08120, EO213_RS02145, EO213_RS03685